MapMan bin: Protein homeostasis > ubiquitin-proteasome system > ubiquitin-fold protein deconjugation > RUB deconjugation > COP9 signalosome complex > component CSN1
Species: Oryza brachyantha
Database: MapMan bin assignment (PLAZA 5.0)
Identifier: 19.2.3.3.1.1
Parent bin: Protein homeostasis > ubiquitin-proteasome system > ubiquitin-fold protein deconjugation > RUB deconjugation > COP9 signalosome complex

Genes assigned to this bin (1):
- OB03G11270
